Organism: Micromonospora pallida. Proteins placed by automatic annotation (unreviewed entries).

Sub-pathway: 7,8-dihydroneopterin triphosphate from GTP
Step 1 of 1: GTP cyclohydrolase I (EC 3.5.4.16). Genes: folE (GA0074692_5555, A0A1C6TE94)
  GTP + H2O = 7,8-dihydroneopterin 3'-triphosphate + formate + H(+) [RHEA:17473]

Pathway: 7,8-dihydroneopterin triphosphate biosynthesis (cofactor biosynthesis) in Micromonospora pallida.
